Galactose metabolism in Celeribacter marinus IMCC 12053
Subsystem of EMBL GEMs Celeribacter marinus IMCC 12053, a genome-scale metabolic model of Celeribacter marinus IMCC 12053. It holds 3 reactions.
The model file names no subsystems; reactions are grouped by the subsystem or pathway that their identifiers have in BiGG, VMH, KEGG or MetaCyc, so a group may be only a fragment of its pathway.

1. Galactose 1 phosphate uridylyltransferase, EC 2.7.7.64
   Alpha-D-Galactose 1-phosphate + H+ + UTP <-> Diphosphate + UDPgalactose  (cytosol)

2. Beta-glucuronidase (tryptophanyl)
   H2O + Tryptophanyl-beta-D-glucuronide -> D-Glucuronate + H+ + L-Tryptophan  (cytosol)

3. Glucuronosyltransferase (tryptophanyl)
   L-Tryptophan + UDP-D-glucuronate <-> UDP + Tryptophanyl-beta-D-glucuronide  (cytosol)